A KEGG organism pathway
Organism: Thermomonas sp. HDW16 (Prokaryotes > Bacteria > other Gammaproteobacteria > Thermomonas)
Genes are placed on KEGG's reference pathway by orthology. The organism may not use every step.

Reaction sequence 1:
Step 1: Sulfate <=> Adenylyl sulfate. ATP + Sulfate <=> Diphosphate + Adenylyl sulfate (R00529, EC 2.7.7.4). Catalysed by bifunctional enzyme CysN/CysC: cysN (G7079_07000); sulfate adenylyltransferase subunit 2: cysD (G7079_06995).
Step 2: Adenylyl sulfate => 3'-Phosphoadenylyl sulfate. ATP + Adenylyl sulfate <=> ADP + 3'-Phosphoadenylyl sulfate (R00509, EC 2.7.1.25). Catalysed by bifunctional enzyme CysN/CysC: cysN.
Step 3: 3'-Phosphoadenylyl sulfate => Sulfite. Thioredoxin + 3'-Phosphoadenylyl sulfate <=> Thioredoxin disulfide + Sulfite + Adenosine 3',5'-bisphosphate (R02021, EC 1.8.4.8). Catalysed by phosphoadenosine phosphosulfate reductase: G7079_04470.
Step 4: Sulfite <=> Hydrogen sulfide. Hydrogen sulfide + 3 NADP+ + 3 H2O <=> Sulfite + 3 NADPH + 3 H+ (R00858, EC 1.8.1.2). Catalysed by sulfite reductase (NADPH) flavoprotein alpha-component: G7079_04480; sulfite reductase (NADPH) hemoprotein beta-component: cysI (G7079_04475).

Further reactions:
3-(Methylthio)propanoyl-CoA => 3-(Methylthio)acryloyl-CoA. 3-(Methylthio)propanoyl-CoA + Acceptor <=> 3-(Methylthio)acryloyl-CoA + Reduced acceptor (R11130, EC 1.3.99.41). Catalysed by 3-(methylsulfanyl)propanoyl-CoA dehydrogenase: G7079_04765.
O-Acetyl-L-serine + Hydrogen sulfide => L-Cysteine. O-Acetyl-L-serine + Hydrogen sulfide <=> L-Cysteine + Acetate (R00897, EC 2.5.1.47). Catalysed by cysteine synthase: cysK (G7079_04455), G7079_05835.
3'-Phosphoadenylyl sulfate => Adenylyl sulfate. 3'-Phosphoadenylyl sulfate + H2O <=> Adenylyl sulfate + Orthophosphate (R00508, EC 3.1.3.7). Catalysed by 3'(2'), 5'-bisphosphate nucleotidase: cysQ (G7079_11775).
O-Succinyl-L-homoserine + Hydrogen sulfide => Succinate + L-Homocysteine. O-Succinyl-L-homoserine + Hydrogen sulfide <=> L-Homocysteine + Succinate (R01288, EC 2.5.1.48). Catalysed by cystathionine gamma-synthase: G7079_03470, G7079_04205.
Sulfite => Sulfate. Sulfite + Quinone + H2O <=> Sulfate + Hydroquinone (R11487, EC 1.8.5.6). Catalysed by sulfite dehydrogenase (quinone) subunit SoeA: G7079_00195; sulfite dehydrogenase (quinone) subunit SoeB: G7079_00205; sulfite dehydrogenase (quinone) subunit SoeC: G7079_00215.
L-Homoserine => O-Succinyl-L-homoserine. Succinyl-CoA + L-Homoserine <=> CoA + O-Succinyl-L-homoserine (R01777, EC 2.3.1.46). Catalysed by homoserine O-acetyltransferase/O-succinyltransferase: G7079_08420, G7079_04200.

Other genes on the map:
G7079_13005: sulfate ABC transporter substrate-binding protein [K23163]
cysT (G7079_13010): sulfate ABC transporter permease subunit CysT [K02046]
cysW (G7079_13015): sulfate ABC transporter permease subunit CysW [K02047]
G7079_13020: sulfate/molybdate ABC transporter ATP-binding protein [K02045; EC 7.3.2.3]

The pathway described above: Sulfur metabolism - Thermomonas sp. HDW16
KEGG pathway theh00920
Class: Metabolism > Energy metabolism

Sulfur is an essential element for life and the metabolism of organic sulfur compounds plays an important role in the global sulfur cycle. Sulfur occurs in various oxidation states ranging from +6 in sulfate to -2 in sulfide (H2S). Sulfate reduction can occur in both an energy consuming assimilatory pathway and an energy producing dissimilatory pathway. The assimilatory pathway, which is found in a wide range of organisms, produces reduced sulfur compounds for the biosynthesis of S-containing amino acids and does not lead to direct excretion of sulfide. In the dissimilatory pathway, which is restricted to obligatory anaerobic bacterial and archaeal lineages, sulfate (or sulfur) is the terminal electron acceptor of the respiratory chain producing large quantities of inorganic sulfide. Both pathways start from the activation of sulfate by reaction with ATP to form adenylyl sulfate (APS). In the assimilatory pathway APS is converted to 3'-phosphoadenylyl sulfate (PAPS) and then reduced to sulfite, and sulfite is further reduced to sulfide by the assimilatory sulfite reductase. In the dissimilatory pathway APS is directly reduced to sulfite, and sulfite is further reduced to sulfide by the dissimilatory sulfite reductase. The capacity for oxidation of sulfur is quite widespread among bacteria and archaea, comprising phototrophs and chemolithoautotrophs. The SOX (sulfur-oxidation) system is a well-known sulfur oxidation pathway and is found in both photosynthetic and non-photosynthetic sulfur-oxidizing bacteria. Green sulfur bacteria and purple sulfur bacteria carry out anoxygenic photosynthesis with reduced sulfur compounds such as sulfide and elemental sulfur, as well as thiosulfate (in some species with the SOX system), as the electron donor for photoautotrophic growth. In some chemolithoautotrophic sulfur oxidizers (such as Thiobacillus denitrificans), it has been suggested that dissimilatory sulfur reduction enzymes operate in the reverse direction, forming a sulfur oxidation pathway from sulfite to APS and then to sulfate.

Modules complete in this genome:
Assimilatory sulfate reduction, sulfate => H2S (M00176)
